Coenzyme A biosynthesis in Fusobacterium polymorphum

Class: Cofactor biosynthesis. Proteins placed by automatic annotation (unreviewed entries).

Sub-pathway: CoA from (R)-pantothenate
Step 1 of 5: pantothenate kinase (EC 2.7.1.33). Genes: coaX (CBG50_05715, A0A246EDR7)
  (R)-pantothenate + ATP = (R)-4'-phosphopantothenate + ADP + H(+) [RHEA:16373]
Step 3 of 5: phosphopantothenoylcysteine decarboxylase (EC 4.1.1.36); phosphopantothenate--cysteine ligase (CTP) (EC 6.3.2.5). Genes: coaBC (CBG50_06020, A0A1Z3CH12)
  N-[(R)-4-phosphopantothenoyl]-L-cysteine + H(+) = (R)-4'-phosphopantetheine + CO2 [RHEA:16793]
  (R)-4'-phosphopantothenate + L-cysteine + CTP = N-[(R)-4-phosphopantothenoyl]-L-cysteine + CMP + diphosphate + H(+) [RHEA:19397]
Step 4 of 5: pantetheine-phosphate adenylyltransferase (EC 2.7.7.3). Genes: coaD (CBG50_01015, A0A1Z3CEY6)
  (R)-4'-phosphopantetheine + ATP + H(+) = 3'-dephospho-CoA + diphosphate [RHEA:19801]
Step 5 of 5: dephospho-CoA kinase (EC 2.7.1.24). Genes: coaE (CBG50_10000, A0A1Z3CJ04)
  3'-dephospho-CoA + ATP = ADP + CoA + H(+) [RHEA:18245]
